Reactions with no subsystem in Saccharomyces cerevisiae S288C (part 3 of 34)
Subsystem of ecMitoYeast_batch (mitoYeast-GEM), a genome-scale metabolic model of Saccharomyces cerevisiae S288C. It holds 4698 reactions and 1182 genes.

401. Fe(II):NADP+ oxidoreductase (No7) (r_4275No7)
   0.00013889 holo_prot_Q08908 + pmet_r_4275 => H+ + 2 iron(2+) + NADP(+)  (cytoplasm)
   Genes: FRE5 [YOR384W]

402. Fe(II):NADP+ oxidoreductase (reversible) (No2) (r_4275_REVNo2)
   0.00013889 holo_prot_P36033 [cytoplasm] + pmet_r_4275_REV [cytoplasm] => NADPH [cytoplasm] + 2 iron(3+) [extracellular]
   Genes: FRE2 [YKL220C]

403. Fe(II):NADP+ oxidoreductase (reversible) (No3) (r_4275_REVNo3)
   0.00013889 holo_prot_P32791 [cytoplasm] + pmet_r_4275_REV [cytoplasm] => NADPH [cytoplasm] + 2 iron(3+) [extracellular]
   Genes: FRE1 [YLR214W]

404. Fe(II):NADP+ oxidoreductase (reversible) (No4) (r_4275_REVNo4)
   0.00013889 holo_prot_P53746 [cytoplasm] + pmet_r_4275_REV [cytoplasm] => NADPH [cytoplasm] + 2 iron(3+) [extracellular]
   Genes: FRE4 [YNR060W]

405. Fe(II):NADP+ oxidoreductase (reversible) (No5) (r_4275_REVNo5)
   0.00013889 holo_prot_Q12333 [cytoplasm] + pmet_r_4275_REV [cytoplasm] => NADPH [cytoplasm] + 2 iron(3+) [extracellular]
   Genes: FRE7 [YOL152W]

406. Fe(II):NADP+ oxidoreductase (reversible) (No6) (r_4275_REVNo6)
   0.00013889 holo_prot_Q08905 [cytoplasm] + pmet_r_4275_REV [cytoplasm] => NADPH [cytoplasm] + 2 iron(3+) [extracellular]
   Genes: FRE3 [YOR381W]

407. Fe(II):NADP+ oxidoreductase (reversible) (No7) (r_4275_REVNo7)
   0.00013889 holo_prot_Q08908 [mitochondrion] + pmet_r_4275_REV [cytoplasm] => NADPH [cytoplasm] + 2 iron(3+) [extracellular]
   Genes: FRE5 [YOR384W]

408. glycoaldehyde transport (r_1812)
   glycolaldehyde [cytoplasm] => glycolaldehyde [mitochondrion]

409. glycoaldehyde transport (reversible) (r_1812_REV)
   glycolaldehyde [mitochondrion] => glycolaldehyde [cytoplasm]

410. glycoaldehyde transport (reversible) (r_1813_REV)
   glycolaldehyde [cytoplasm] => glycolaldehyde [extracellular]

411. glycoaldehyde transport (r_1813)
   glycolaldehyde [extracellular] => glycolaldehyde [cytoplasm]

412. sulfite transport (r_1267)
   sulphite [cytoplasm] => sulphite [extracellular]
   Genes: SSU1 [YPL092W]

413. sulphite transport (r_4626)
   sulphite [cytoplasm] => sulphite [mitochondrion]

414. sulphite transport (reversible) (r_4626_REV)
   sulphite [mitochondrion] => sulphite [cytoplasm]

415. thiosulfate:cyanide sulfurtranserase (reversible) (No1) (r_4663_REVNo1)
   2 H+ + sulphite + thiocyanate + 5.144e-06 holo_prot_Q12305 => thiosulfate + hydrogen cyanide  (cytoplasm)
   Genes: RDL1 [YOR285W]

416. thiosulfate transport (r_4625)
   thiosulfate [cytoplasm] => thiosulfate [mitochondrion]

417. thiosulfate transport (reversible) (r_4625_REV)
   thiosulfate [mitochondrion] => thiosulfate [cytoplasm]

418. thiosulfate:ferricytochrome-c oxidoreductase (reversible) (r_4382_REV), EC 1.8.2.2
   2 ferrocytochrome c [mitochondrion] + 2 thiosulfate [cytoplasm] => 2 ferricytochrome c [mitochondrion] + tetrathionate [cytoplasm]

419. thiosulfate:ferricytochrome-c oxidoreductase (r_4382), EC 1.8.2.2
   2 ferricytochrome c [mitochondrion] + tetrathionate [cytoplasm] => 2 ferrocytochrome c [mitochondrion] + 2 thiosulfate [cytoplasm]

420. thiosulfate transport (reversible) (r_4462_REV)
   thiosulfate [cytoplasm] => thiosulfate [extracellular]

421. thiosulfate transport (r_4462)
   thiosulfate [extracellular] => thiosulfate [cytoplasm]

422. thiosulfate:cyanide sulfurtranserase (No1) (r_4663No1)
   thiosulfate + hydrogen cyanide + 2.5961e-05 holo_prot_Q12305 => 2 H+ + sulphite + thiocyanate  (cytoplasm)
   Genes: RDL1 [YOR285W]

423. etrathionate transport via diffusion (reversible) (r_4383_REV)
   tetrathionate [cytoplasm] => tetrathionate [extracellular]

424. etrathionate transport via diffusion (r_4383)
   tetrathionate [extracellular] => tetrathionate [cytoplasm]

425. thiosulfate:cyanide sulfurtranserase (arm) (arm_r_4326)
   hydrogen cyanide + thiosulfate => pmet_r_4326  (mitochondrion)
   Genes: TUM1 [YOR251C] or RDL2 [YOR286W]

426. thiosulfate:cyanide sulfurtranserase (No1) (r_4326No1)
   2.5961e-05 holo_prot_Q08686 + pmet_r_4326 => H+ + sulphite + thiocyanate  (mitochondrion)
   Genes: TUM1 [YOR251C]

427. thiosulfate:cyanide sulfurtranserase (reversible) (arm) (arm_r_4326_REV)
   H+ + sulphite + thiocyanate => pmet_r_4326_REV  (mitochondrion)
   Genes: TUM1 [YOR251C] or RDL2 [YOR286W]

428. thiosulfate:cyanide sulfurtranserase (reversible) (No1) (r_4326_REVNo1)
   5.144e-06 holo_prot_Q08686 + pmet_r_4326_REV => hydrogen cyanide + thiosulfate  (mitochondrion)
   Genes: TUM1 [YOR251C]

429. thiosulfate:cyanide sulfurtranserase (reversible) (No2) (r_4326_REVNo2)
   5.144e-06 holo_prot_Q08742 + pmet_r_4326_REV => hydrogen cyanide + thiosulfate  (mitochondrion)
   Genes: RDL2 [YOR286W]

430. thiosulfate:cyanide sulfurtranserase (No2) (r_4326No2)
   2.5961e-05 holo_prot_Q08742 + pmet_r_4326 => H+ + sulphite + thiocyanate  (mitochondrion)
   Genes: RDL2 [YOR286W]

431. O4-succinyl-L-homoserine:hydrogen sulfide S-(3-amino-3-carboxypropyl)transferase; O-succinyl-L-homoserine succinate-lyase (adding hydrogen sulfide) (reversible) (arm) (arm_r_4484_REV)
   L-homocysteine + succinate => pmet_r_4484_REV  (cytoplasm)
   Genes: STR2 [YJR130C] or HSU1 [YLL058W] or YML082W

432. O4-succinyl-L-homoserine:hydrogen sulfide S-(3-amino-3-carboxypropyl)transferase; O-succinyl-L-homoserine succinate-lyase (adding hydrogen sulfide) (reversible) (No1) (r_4484_REVNo1)
   2.2957e-06 holo_prot_P47164 + pmet_r_4484_REV => hydrogen sulfide + O-succinyl-L-homoserine  (cytoplasm)
   Genes: STR2 [YJR130C]

433. O4-succinyl-L-homoserine:hydrogen sulfide S-(3-amino-3-carboxypropyl)transferase; O-succinyl-L-homoserine succinate-lyase (adding hydrogen sulfide) (arm) (arm_r_4484)
   hydrogen sulfide + O-succinyl-L-homoserine => pmet_r_4484  (cytoplasm)
   Genes: STR2 [YJR130C] or HSU1 [YLL058W] or YML082W

434. O4-succinyl-L-homoserine:hydrogen sulfide S-(3-amino-3-carboxypropyl)transferase; O-succinyl-L-homoserine succinate-lyase (adding hydrogen sulfide) (No1) (r_4484No1)
   2.2957e-06 holo_prot_P47164 + pmet_r_4484 => L-homocysteine + succinate  (cytoplasm)
   Genes: STR2 [YJR130C]

435. O4-succinyl-L-homoserine:hydrogen sulfide S-(3-amino-3-carboxypropyl)transferase; O-succinyl-L-homoserine succinate-lyase (adding hydrogen sulfide) (No2) (r_4484No2)
   2.2957e-06 holo_prot_Q12198 + pmet_r_4484 => L-homocysteine + succinate  (cytoplasm)
   Genes: HSU1 [YLL058W]

436. O4-succinyl-L-homoserine:hydrogen sulfide S-(3-amino-3-carboxypropyl)transferase; O-succinyl-L-homoserine succinate-lyase (adding hydrogen sulfide) (No3) (r_4484No3)
   2.2957e-06 holo_prot_Q04533 + pmet_r_4484 => L-homocysteine + succinate  (cytoplasm)
   Genes: YML082W

437. O4-succinyl-L-homoserine:hydrogen sulfide S-(3-amino-3-carboxypropyl)transferase; O-succinyl-L-homoserine succinate-lyase (adding hydrogen sulfide) (reversible) (No2) (r_4484_REVNo2)
   2.2957e-06 holo_prot_Q12198 + pmet_r_4484_REV => hydrogen sulfide + O-succinyl-L-homoserine  (cytoplasm)
   Genes: HSU1 [YLL058W]

438. O4-succinyl-L-homoserine:hydrogen sulfide S-(3-amino-3-carboxypropyl)transferase; O-succinyl-L-homoserine succinate-lyase (adding hydrogen sulfide) (reversible) (No3) (r_4484_REVNo3)
   2.2957e-06 holo_prot_Q04533 + pmet_r_4484_REV => hydrogen sulfide + O-succinyl-L-homoserine  (cytoplasm)
   Genes: YML082W

439. succinate:NAD+ oxidoreductase (reversible) (No1) (r_4264_REVNo1)
   fumarate + H+ + NADH + 4.2215e-07 holo_prot_P21375 => NAD + succinate  (mitochondrion)
   Genes: OSM1 [YJR051W]

440. O-Succinyl-L-homoserine succinate-lyase (deaminating; 2-oxobutanoate-forming) (No2) (r_4274No2)
   2.2957e-06 holo_prot_Q04533 + pmet_r_4274 => 2-oxobutanoate + ammonium + H+ + succinate  (cytoplasm)
   Genes: YML082W

441. O-Succinyl-L-homoserine succinate-lyase (deaminating; 2-oxobutanoate-forming) (reversible) (No2) (r_4274_REVNo2)
   2.2957e-06 holo_prot_Q04533 + pmet_r_4274_REV => H2O + O-succinyl-L-homoserine  (cytoplasm)
   Genes: YML082W

442. 3-oxalomalate glyoxylate-lyase (oxaloacetate-forming) (reversible) (r_4410_REV), EC 4.1.3.13
   glyoxylate + oxaloacetate => 3-oxalomalate(3-)  (cytoplasm)

443. 3-oxalomalate glyoxylate-lyase (oxaloacetate-forming) (r_4410), EC 4.1.3.13
   3-oxalomalate(3-) => glyoxylate + oxaloacetate  (cytoplasm)

444. seed:rxn00681 (reversible) (r_4571_REV)
   glyoxylate + 3 H+ + propionyl-CoA => 2-hydroxyglutarate  (cytoplasm)

445. Glycolate:NAD+ oxidoreductase (reversible) (No1) (r_4315_REVNo1)
   glyoxylate + H+ + NADH + 2.1368e-05 holo_prot_P53839 => NAD + glycolate  (cytoplasm)
   Genes: GOR1 [YNL274C]

446. Glycolate:NAD+ oxidoreductase (No1) (r_4315No1)
   NAD + glycolate + 2.1368e-05 holo_prot_P53839 => glyoxylate + H+ + NADH  (cytoplasm)
   Genes: GOR1 [YNL274C]

447. 2-isopropylmalate/oxaloacetate antiport (r_1574)
   2-isopropylmalate [mitochondrion] + oxaloacetate [cytoplasm] => 2-isopropylmalate [cytoplasm] + oxaloacetate [mitochondrion]
   Genes: OAC1 [YKL120W]

448. 2-isopropylmalate transport (r_1573)
   2-isopropylmalate [cytoplasm] => 2-isopropylmalate [extracellular]

449. 2-isopropylmalate transport (reversible) (r_1573_REV)
   2-isopropylmalate [extracellular] => 2-isopropylmalate [cytoplasm]

450. oxaloacetate transport (r_1988)
   oxaloacetate [cytoplasm] => oxaloacetate [extracellular]

451. oxaloacetate transport (reversible) (r_1988_REV)
   oxaloacetate [extracellular] => oxaloacetate [cytoplasm]

452. oxaloacetate carboxy-lyase (pyruvate-forming) (No1) (r_4185No1)
   H+ + oxaloacetate + 3.7037e-08 holo_prot_P40011 => carbon dioxide + pyruvate  (cytoplasm)
   Genes: YER010C

453. pyruvate:pyruvate acetaldehydetransferase (decarboxylating); (S)-2-acetolactate pyruvate-lyase (carboxylating) (r_4579), EC 2.2.1.6
   H+ + 2 pyruvate => carbon dioxide + (2S)-2-acetolactate  (cytoplasm)

454. pyruvate passive transport (r_4671)
   pyruvate [cytoplasm] => pyruvate [mitochondrial intermembrane space]

455. pyruvate transport (r_2034)
   H+ [mitochondrial intermembrane space] + pyruvate [mitochondrial intermembrane space] + 0.1 PMF [mitochondrial intermembrane space] => H+ [mitochondrion] + pyruvate [mitochondrion] + 0.1 PMF [mitochondrion]
   Genes: (MPC1 [YGL080W] and MPC3 [YGR243W]) or (MPC1 [YGL080W] and MPC2 [YHR162W])

456. ferrocytochrome-c:oxygen oxidoreductase (arm) (arm_r_0438)
   0.25 oxygen [mitochondrion] + ferrocytochrome c [mitochondrial intermembrane space] + 1.5 PMF [mitochondrion] => pmet_r_0438 [mitochondrion]
   Genes: (COX1 [Q0045] and COX2 [Q0250] and COX3 [Q0275] and COX9 [YDL067C] and CYC7 [YEL039C] and COX4 [YGL187C] and COX13 [YGL191W] and COX6 [YHR051W] and COX5B [YIL111W] and COX12 [YLR038C] and COX8 [YLR395C] and COX7 [YMR256C]) or (COX1 [Q0045] and COX2 [Q0250] and COX3 [Q0275] and COX9 [YDL067C] and CYC7 [YEL039C] and COX4 [YGL187C] and COX13 [YGL191W] and COX6 [YHR051W] and COX12 [YLR038C] and COX8 [YLR395C] and COX7 [YMR256C] and COX5A [YNL052W]) or (COX1 [Q0045] and COX2 [Q0250] and COX3 [Q0275] and COX9 [YDL067C] and COX4 [YGL187C] and COX13 [YGL191W] and COX6 [YHR051W] and COX5B [YIL111W] and CYC1 [YJR048W] and COX12 [YLR038C] and COX8 [YLR395C] and COX7 [YMR256C]) or (COX1 [Q0045] and COX2 [Q0250] and COX3 [Q0275] and COX9 [YDL067C] and COX4 [YGL187C] and COX13 [YGL191W] and COX6 [YHR051W] and CYC1 [YJR048W] and COX12 [YLR038C] and COX8 [YLR395C] and COX7 [YMR256C] and COX5A [YNL052W]) or (COX1 [Q0045] and COX2 [Q0250] and COX3 [Q0275] and COX9 [YDL067C] and COX23 [YHR116W] and COX20 [YDR231C] and COX18 [YGR062C] and COX16 [YJL003W] and COX11 [YPL132W] and COX19 [YLL018C-A])

457. ferrocytochrome-c:oxygen oxidoreductase (No1) (r_0438No1)
   8.0109e-07 holo prot P00045 [mitochondrial intermembrane space] + 4.0054e-07 holo_prot_P00401 [mitochondrial membrane] + 4.0054e-07 holo_prot_P00410 [mitochondrial membrane] + 4.0054e-07 holo_prot_P00420 [mitochondrial membrane] + 4.0054e-07 holo_prot_P00425 [mitochondrial membrane] + 4.0054e-07 holo_prot_P00427 [mitochondrial membrane] + 4.0054e-07 holo_prot_P04037 [mitochondrial membrane] + 8.0109e-07 holo_prot_P04039 [mitochondrial membrane] + 4.0054e-07 holo_prot_P07255 [mitochondrial membrane] + 4.0054e-07 holo_prot_P10174 [mitochondrial membrane] + 4.0054e-07 holo_prot_P32799 [mitochondrial membrane] + 4.0054e-07 holo_prot_Q01519 [mitochondrial membrane] + pmet_r_0438 [mitochondrion] => 0.5 H2O [mitochondrion] + ferricytochrome c [mitochondrial intermembrane space] + 0.75 PMF [mitochondrial intermembrane space] + coupling [mitochondrion]
   Genes: COX1 [Q0045] and COX2 [Q0250] and COX3 [Q0275] and COX9 [YDL067C] and CYC7 [YEL039C] and COX4 [YGL187C] and COX13 [YGL191W] and COX6 [YHR051W] and COX5B [YIL111W] and COX12 [YLR038C] and COX8 [YLR395C] and COX7 [YMR256C]

458. holo_prot_P38824 translocation
   2 ferricytochrome c [mitochondrial intermembrane space] + holo_prot_P38824 [cytoplasm] + 0.109513 holo prot P27882 [mitochondrial intermembrane space] + 0.109513 holo_prot_P36046 [mitochondrial membrane] + 0.109513 holo prot P36078 [mitochondrial intermembrane space] + 0.00497222 holo_prot_P07213 [mitochondrial outer membrane] + 0.00994444 holo_prot_P23644 [mitochondrial outer membrane] + 0.00994444 holo_prot_P33448 [mitochondrial outer membrane] + 0.00497222 holo_prot_P35180 [mitochondrial outer membrane] + 0.00994444 holo_prot_P49334 [mitochondrial outer membrane] + 0.00994444 holo_prot_P53507 [mitochondrial outer membrane] + 0.00994444 holo_prot_P80967 [mitochondrial outer membrane] => 2 ferrocytochrome c [mitochondrial intermembrane space] + holo prot P38824 [mitochondrial intermembrane space]
   Genes: (MIA40 [YKL195W] and ERV1 [YGR029W] and HOT13 [YKL084W] and CYC1 [YJR048W]) or (MIA40 [YKL195W] and ERV1 [YGR029W] and HOT13 [YKL084W] and CYC7 [YEL039C])

459. ferrocytochrome-c:oxygen oxidoreductase (No5) (r_0438No5)
   2.3148e-05 holo_prot_P00401 [mitochondrial membrane] + 2.3148e-05 holo_prot_P00410 [mitochondrial membrane] + 2.3148e-05 holo_prot_P00420 [mitochondrial membrane] + 2.3148e-05 holo_prot_P07255 [mitochondrial membrane] + 2.3148e-05 holo_prot_P19516 [mitochondrial membrane] + 2.3148e-05 holo prot P38824 [mitochondrial intermembrane space] + 2.3148e-05 holo_prot_P47081 [mitochondrial membrane] + 2.3148e-05 holo_prot_P53239 [mitochondrial membrane] + 2.3148e-05 holo_prot_Q04935 [mitochondrial membrane] + 2.3148e-05 holo prot Q3E731 [mitochondrial intermembrane space] + pmet_r_0438 [mitochondrion] => 0.5 H2O [mitochondrion] + ferricytochrome c [mitochondrial intermembrane space] + 0.75 PMF [mitochondrial intermembrane space] + coupling [mitochondrion]
   Genes: COX1 [Q0045] and COX2 [Q0250] and COX3 [Q0275] and COX9 [YDL067C] and COX23 [YHR116W] and COX20 [YDR231C] and COX18 [YGR062C] and COX16 [YJL003W] and COX11 [YPL132W] and COX19 [YLL018C-A]

460. holo_prot_Q01519 translocation
   2 ferricytochrome c [mitochondrial intermembrane space] + holo_prot_Q01519 [cytoplasm] + 0.109513 holo prot P27882 [mitochondrial intermembrane space] + 0.109513 holo_prot_P36046 [mitochondrial membrane] + 0.109513 holo prot P36078 [mitochondrial intermembrane space] + 0.00497222 holo_prot_P07213 [mitochondrial outer membrane] + 0.00994444 holo_prot_P23644 [mitochondrial outer membrane] + 0.00994444 holo_prot_P33448 [mitochondrial outer membrane] + 0.00497222 holo_prot_P35180 [mitochondrial outer membrane] + 0.00994444 holo_prot_P49334 [mitochondrial outer membrane] + 0.00994444 holo_prot_P53507 [mitochondrial outer membrane] + 0.00994444 holo_prot_P80967 [mitochondrial outer membrane] => 2 ferrocytochrome c [mitochondrial intermembrane space] + holo_prot_Q01519 [mitochondrial membrane]
   Genes: (MIA40 [YKL195W] and ERV1 [YGR029W] and HOT13 [YKL084W] and CYC1 [YJR048W]) or (MIA40 [YKL195W] and ERV1 [YGR029W] and HOT13 [YKL084W] and CYC7 [YEL039C])

461. ferrocytochrome-c:oxygen oxidoreductase (No2) (r_0438No2)
   8.0109e-07 holo prot P00045 [mitochondrial intermembrane space] + 4.0054e-07 holo_prot_P00401 [mitochondrial membrane] + 4.0054e-07 holo_prot_P00410 [mitochondrial membrane] + 4.0054e-07 holo_prot_P00420 [mitochondrial membrane] + 8.0109e-07 holo_prot_P00424 [mitochondrial membrane] + 4.0054e-07 holo_prot_P00427 [mitochondrial membrane] + 4.0054e-07 holo_prot_P04037 [mitochondrial membrane] + 8.0109e-07 holo_prot_P04039 [mitochondrial membrane] + 4.0054e-07 holo_prot_P07255 [mitochondrial membrane] + 4.0054e-07 holo_prot_P10174 [mitochondrial membrane] + 4.0054e-07 holo_prot_P32799 [mitochondrial membrane] + 4.0054e-07 holo_prot_Q01519 [mitochondrial membrane] + pmet_r_0438 [mitochondrion] => 0.5 H2O [mitochondrion] + ferricytochrome c [mitochondrial intermembrane space] + 0.75 PMF [mitochondrial intermembrane space] + coupling [mitochondrion]
   Genes: COX1 [Q0045] and COX2 [Q0250] and COX3 [Q0275] and COX9 [YDL067C] and CYC7 [YEL039C] and COX4 [YGL187C] and COX13 [YGL191W] and COX6 [YHR051W] and COX12 [YLR038C] and COX8 [YLR395C] and COX7 [YMR256C] and COX5A [YNL052W]

462. holo_prot_Q3E731 translocation
   2 ferricytochrome c [mitochondrial intermembrane space] + holo_prot_Q3E731 [cytoplasm] + 0.109513 holo prot P27882 [mitochondrial intermembrane space] + 0.109513 holo_prot_P36046 [mitochondrial membrane] + 0.109513 holo prot P36078 [mitochondrial intermembrane space] + 0.00497222 holo_prot_P07213 [mitochondrial outer membrane] + 0.00994444 holo_prot_P23644 [mitochondrial outer membrane] + 0.00994444 holo_prot_P33448 [mitochondrial outer membrane] + 0.00497222 holo_prot_P35180 [mitochondrial outer membrane] + 0.00994444 holo_prot_P49334 [mitochondrial outer membrane] + 0.00994444 holo_prot_P53507 [mitochondrial outer membrane] + 0.00994444 holo_prot_P80967 [mitochondrial outer membrane] => 2 ferrocytochrome c [mitochondrial intermembrane space] + holo prot Q3E731 [mitochondrial intermembrane space]
   Genes: (MIA40 [YKL195W] and ERV1 [YGR029W] and HOT13 [YKL084W] and CYC1 [YJR048W]) or (MIA40 [YKL195W] and ERV1 [YGR029W] and HOT13 [YKL084W] and CYC7 [YEL039C])

463. ferrocytochrome-c:hydrogen-peroxide oxidoreductase (arm) (arm_r_0437)
   2 ferrocytochrome c + hydrogen peroxide => pmet_r_0437  (mitochondrial intermembrane space)
   Genes: (CYC7 [YEL039C] and CCP1 [YKR066C]) or (CYC1 [YJR048W] and CCP1 [YKR066C])

464. ferrocytochrome-c:hydrogen-peroxide oxidoreductase (No1) (r_0437No1)
   2.7778e-07 holo prot P00045 + 2.7778e-07 holo prot P00431 + pmet_r_0437 => 2 ferricytochrome c + 2 H2O  (mitochondrial intermembrane space)
   Genes: CYC7 [YEL039C] and CCP1 [YKR066C]

465. (S)-Lactate:ferricytochrome-c 2-oxidoreductase (arm) (arm_r_0004)
   (S)-lactate + 2 ferricytochrome c => pmet_r_0004  (mitochondrial intermembrane space)
   Genes: (CYC7 [YEL039C] and CYB2 [YML054C]) or (CYC1 [YJR048W] and CYB2 [YML054C])

466. (S)-Lactate:ferricytochrome-c 2-oxidoreductase (No1) (r_0004No1)
   7.4671e-07 holo prot P00045 + 7.4671e-07 holo prot P00175 + pmet_r_0004 => 2 ferrocytochrome c + 2 H+ + pyruvate  (mitochondrial intermembrane space)
   Genes: CYC7 [YEL039C] and CYB2 [YML054C]

467. Cytochrome c apocytochrome-c-lyase (reversible) (arm) (arm_r_4152_REV)
   ferrocytochrome c => pmet_r_4152_REV  (mitochondrial intermembrane space)
   Genes: CYC3 [YAL039C] or CYT2 [YKL087C] or CYC2 [YOR037W]

468. Cytochrome c apocytochrome-c-lyase (reversible) (No1) (r_4152_REVNo1)
   4.1459e-08 holo prot P06182 + pmet_r_4152_REV => Apocytochrome c + ferroheme b  (mitochondrial intermembrane space)
   Genes: CYC3 [YAL039C]

469. Cytochrome c apocytochrome-c-lyase (arm) (arm_r_4152)
   Apocytochrome c + ferroheme b => pmet_r_4152  (mitochondrial intermembrane space)
   Genes: CYC3 [YAL039C] or CYT2 [YKL087C] or CYC2 [YOR037W]

470. Cytochrome c apocytochrome-c-lyase (No1) (r_4152No1)
   4.1459e-08 holo prot P06182 + pmet_r_4152 => ferrocytochrome c  (mitochondrial intermembrane space)
   Genes: CYC3 [YAL039C]

471. Cytochrome c apocytochrome-c-lyase (No2) (r_4152No2)
   4.1459e-08 holo_prot_Q00873 [mitochondrial membrane] + pmet_r_4152 [mitochondrial intermembrane space] => ferrocytochrome c [mitochondrial intermembrane space]
   Genes: CYT2 [YKL087C]

472. Cytochrome c apocytochrome-c-lyase (No3) (r_4152No3)
   2.3304e-08 holo_prot_P38909 [mitochondrial membrane] + pmet_r_4152 [mitochondrial intermembrane space] => ferrocytochrome c [mitochondrial intermembrane space]
   Genes: CYC2 [YOR037W]

473. Cytochrome c apocytochrome-c-lyase (reversible) (No2) (r_4152_REVNo2)
   4.1459e-08 holo_prot_Q00873 [mitochondrial membrane] + pmet_r_4152_REV [mitochondrial intermembrane space] => Apocytochrome c [mitochondrial intermembrane space] + ferroheme b [mitochondrial intermembrane space]
   Genes: CYT2 [YKL087C]

474. Cytochrome c apocytochrome-c-lyase (reversible) (No3) (r_4152_REVNo3)
   1.3889e-07 holo_prot_P38909 [mitochondrial membrane] + pmet_r_4152_REV [mitochondrial intermembrane space] => Apocytochrome c [mitochondrial intermembrane space] + ferroheme b [mitochondrial intermembrane space]
   Genes: CYC2 [YOR037W]

475. pyruvate passive transport (reversible) (r_4671_REV)
   pyruvate [mitochondrial intermembrane space] => pyruvate [cytoplasm]

476. pyruvate transport (reversible) (r_1254_REV)
   H+ [cytoplasm] + pyruvate [cytoplasm] => H+ [extracellular] + pyruvate [extracellular]
   Genes: JEN1 [YKL217W]

477. pyruvate transport (r_1254)
   H+ [extracellular] + pyruvate [extracellular] => H+ [cytoplasm] + pyruvate [cytoplasm]
   Genes: JEN1 [YKL217W]

478. 4-hydroxy-4-methyl-2-oxoglutarate pyruvate-lyase (pyruvate-forming) (reversible) (No1) (r_4184_REVNo1)
   2 pyruvate + 0.010064 holo_prot_P40011 => 4-hydroxy-4-methyl-2-oxoglutarate  (cytoplasm)
   Genes: YER010C

479. 4-hydroxy-4-methyl-2-oxoglutarate pyruvate-lyase (pyruvate-forming) (No1) (r_4184No1)
   4-hydroxy-4-methyl-2-oxoglutarate + 0.010064 holo_prot_P40011 => 2 pyruvate  (cytoplasm)
   Genes: YER010C

480. L-Alanine:2-oxoglutarate aminotransferase (reversible) (No1) (r_4226_REVNo1)
   L-glutamate + pyruvate + 3.215e-05 holo_prot_P52892 => 2-oxoglutarate + L-alanine  (cytoplasm)
   Genes: ALT2 [YDR111C]

481. taurine dioxygenase (No1) (r_1029No1)
   2-oxoglutarate + oxygen + taurine + 4.1459e-06 holo_prot_Q12358 => aminoacetaldehyde + carbon dioxide + H+ + succinate + sulphite  (cytoplasm)
   Genes: JLP1 [YLL057C]

482. L-Alanine:2-oxoglutarate aminotransferase (No1) (r_4226No1)
   2-oxoglutarate + L-alanine + 4.5612e-05 holo_prot_P52892 => L-glutamate + pyruvate  (cytoplasm)
   Genes: ALT2 [YDR111C]

483. 2-keto-4-methylthiobutyrate transamination (arm) (arm_r_0026)
   4-methylthio-2-oxobutanoate + L-glutamate => pmet_r_0026  (cytoplasm)
   Genes: BAT2 [YJR148W] or ARO8 [YGL202W] or ARO9 [YHR137W]

484. 2-keto-4-methylthiobutyrate transamination (No1) (r_0026No1)
   2.584e-07 holo_prot_P47176 + pmet_r_0026 => 2-oxoglutarate + L-methionine  (cytoplasm)
   Genes: BAT2 [YJR148W]

485. Deaminated glutathione amidase (dGSH amidase) (EC 3.5.1.-) (Nitrilase homolog 1) (reversible) (No1) (r_4260_REVNo1)
   2-oxoglutarate + L-cysteinylglycine + 1.634e-06 holo_prot_P47016 => H2O + N-(4-oxoglutarate)-L-cysteinylglycine  (cytoplasm)
   Genes: NIT2 [YJL126W]

486. Deaminated glutathione amidase (dGSH amidase) (EC 3.5.1.-) (Nitrilase homolog 1) (No1) (r_4260No1)
   H2O + N-(4-oxoglutarate)-L-cysteinylglycine + 1.634e-06 holo_prot_P47016 => 2-oxoglutarate + L-cysteinylglycine  (cytoplasm)
   Genes: NIT2 [YJL126W]

487. Monoamide of a dicarboxylic acid amidohydrolase (reversible) (No1) (r_4336_REVNo1)
   2-oxoglutarate + ammonium + 1.634e-06 holo_prot_P49954 => H2O + 2-Oxoglutaramate  (cytoplasm)
   Genes: NIT3 [YLR351C]

488. Monoamide of a dicarboxylic acid amidohydrolase (No1) (r_4336No1)
   H2O + 2-Oxoglutaramate + 1.5873e-05 holo_prot_P49954 => 2-oxoglutarate + ammonium  (cytoplasm)
   Genes: NIT3 [YLR351C]

489. 2-keto-4-methylthiobutyrate transamination (No2) (r_0026No2)
   2.3148e-07 holo_prot_P53090 + pmet_r_0026 => 2-oxoglutarate + L-methionine  (cytoplasm)
   Genes: ARO8 [YGL202W]

490. 2-keto-4-methylthiobutyrate transamination (No3) (r_0026No3)
   1.8038e-07 holo_prot_P38840 + pmet_r_0026 => 2-oxoglutarate + L-methionine  (cytoplasm)
   Genes: ARO9 [YHR137W]

491. D-ribulose 5-phosphate,D-glyceraldehyde 3-phosphate pyridoxal 5-phosphate-lyase (reversible) (arm) (arm_r_4212_REV)
   H+ + 3 H2O + L-glutamate + phosphate + pyridoxal 5'-phosphate => pmet_r_4212_REV  (cytoplasm)
   Genes: SNZ3 [YFL059W] or SNZ2 [YNL333W]

492. D-ribulose 5-phosphate,D-glyceraldehyde 3-phosphate pyridoxal 5-phosphate-lyase (reversible) (No1) (r_4212_REVNo1)
   0.0021872 holo_prot_P43545 + pmet_r_4212_REV => D-ribulose 5-phosphate + glyceraldehyde 3-phosphate + L-glutamine  (cytoplasm)
   Genes: SNZ3 [YFL059W]

493. D-ribulose 5-phosphate,D-glyceraldehyde 3-phosphate pyridoxal 5-phosphate-lyase (arm) (arm_r_4212)
   D-ribulose 5-phosphate + glyceraldehyde 3-phosphate + L-glutamine => pmet_r_4212  (cytoplasm)
   Genes: SNZ3 [YFL059W] or SNZ2 [YNL333W]

494. D-ribulose 5-phosphate,D-glyceraldehyde 3-phosphate pyridoxal 5-phosphate-lyase (No1) (r_4212No1)
   0.0021872 holo_prot_P43545 + pmet_r_4212 => H+ + 3 H2O + L-glutamate + phosphate + pyridoxal 5'-phosphate  (cytoplasm)
   Genes: SNZ3 [YFL059W]

495. D-ribulose 5-phosphate,D-glyceraldehyde 3-phosphate pyridoxal 5-phosphate-lyase (No2) (r_4212No2)
   0.0021872 holo_prot_P53824 + pmet_r_4212 => H+ + 3 H2O + L-glutamate + phosphate + pyridoxal 5'-phosphate  (cytoplasm)
   Genes: SNZ2 [YNL333W]

496. L-glutamine transport (r_1197)
   H+ [vacuole] + L-glutamine [cytoplasm] => H+ [cytoplasm] + L-glutamine [vacuole]
   Genes: AVT1 [YJR001W]

497. L-glutamine transport (r_1892)
   L-glutamine [cytoplasm] => L-glutamine [nucleus]

498. L-glutamine transport (reversible) (r_1892_REV)
   L-glutamine [nucleus] => L-glutamine [cytoplasm]

499. L-glutamine transport (r_4615)
   L-glutamine [cytoplasm] => L-glutamine [mitochondrion]

500. L-glutamine transport (reversible) (r_4615_REV)
   L-glutamine [mitochondrion] => L-glutamine [cytoplasm]

501. L-glutamine transport (reversible) (r_1199_REV)
   H+ [cytoplasm] + L-glutamine [cytoplasm] => H+ [extracellular] + L-glutamine [extracellular]
   Genes: AGP1 [YCL025C] or GNP1 [YDR508C] or GAP1 [YKR039W] or DIP5 [YPL265W]

502. L-glutamine transport (r_1199)
   H+ [extracellular] + L-glutamine [extracellular] => H+ [cytoplasm] + L-glutamine [cytoplasm]
   Genes: AGP1 [YCL025C] or GNP1 [YDR508C] or GAP1 [YKR039W] or DIP5 [YPL265W]

503. glutaminase (arm) (arm_r_0475)
   H2O + L-glutamine => pmet_r_0475  (cytoplasm)
   Genes: SNO3 [YFL060C] or SNO2 [YNL334C]

504. glutaminase (No1) (r_0475No1)
   4.4452e-08 holo_prot_P43544 + pmet_r_0475 => ammonium + L-glutamate  (cytoplasm)
   Genes: SNO3 [YFL060C]

505. glutaminase (No2) (r_0475No2)
   4.4452e-08 holo_prot_P53823 + pmet_r_0475 => ammonium + L-glutamate  (cytoplasm)
   Genes: SNO2 [YNL334C]

506. Glutamyl-tRNA(Gln) amidotransferase subunit B, mitochondrial (Glu-AdT subunit B) (EC 6.3.5.-) (Cytochrome c oxidase assembly factor PET112) (No1) (r_4155No1)
   ATP + H2O + L-glutamyl-tRNA(Gln) + L-glutamine + 4.3403e-05 holo_prot_P33893 => ADP + 2 H+ + L-glutamate + phosphate + Gln-tRNA(Gln)  (mitochondrion)
   Genes: PET112 [YBL080C]

507. L-Glutamine:tRNA(Gln) ligase (AMP-forming) (No1) (r_4662No1)
   ATP + L-glutamine + tRNA(Gln) + 8.6806e-05 holo_prot_P13188 => AMP + diphosphate + Gln-tRNA(Gln)  (mitochondrion)
   Genes: GLN4 [YOR168W]

508. D-ribulose 5-phosphate,D-glyceraldehyde 3-phosphate pyridoxal 5-phosphate-lyase (reversible) (No2) (r_4212_REVNo2)
   0.0021872 holo_prot_P53824 + pmet_r_4212_REV => D-ribulose 5-phosphate + glyceraldehyde 3-phosphate + L-glutamine  (cytoplasm)
   Genes: SNZ2 [YNL333W]

509. D-serine ammonia-lyase (reversible) (No1) (r_4248_REVNo1)
   ammonium + pyruvate + 1.634e-05 holo_prot_P53095 => D-Serine  (cytoplasm)
   Genes: DSD1 [YGL196W]

510. D-O-Phosphoserine phosphohydrolase (reversible) (r_4407_REV), EC 3.1.3.3
   phosphate + D-Serine => H2O + O-phosphonatooxy-D-serine(2-)  (cytoplasm)

511. D-O-Phosphoserine phosphohydrolase (r_4407), EC 3.1.3.3
   H2O + O-phosphonatooxy-D-serine(2-) => phosphate + D-Serine  (cytoplasm)

512. D-serine ammonia-lyase (No1) (r_4248No1)
   D-Serine + 1.634e-05 holo_prot_P53095 => ammonium + pyruvate  (cytoplasm)
   Genes: DSD1 [YGL196W]

513. D-O-Phosphoserine transport in/out via proton symport (reversible) (r_4406_REV)
   H+ [cytoplasm] + O-phosphonatooxy-D-serine(2-) [cytoplasm] => H+ [extracellular] + O-phosphonatooxy-D-serine(2-) [extracellular]

514. D-O-Phosphoserine transport in/out via proton symport (r_4406)
   H+ [extracellular] + O-phosphonatooxy-D-serine(2-) [extracellular] => H+ [cytoplasm] + O-phosphonatooxy-D-serine(2-) [cytoplasm]

515. (S)-Lactate:ferricytochrome-c 2-oxidoreductase (No2) (r_0004No2)
   7.4671e-07 holo prot P00044 + 7.4671e-07 holo prot P00175 + pmet_r_0004 => 2 ferrocytochrome c + 2 H+ + pyruvate  (mitochondrial intermembrane space)
   Genes: CYC1 [YJR048W] and CYB2 [YML054C]

516. ubiquinol:ferricytochrome c reductase (arm) (arm_r_0439)
   ubiquinol-6 [mitochondrial membrane] + 1.998 ferricytochrome c [mitochondrial intermembrane space] + 0.002 oxygen [mitochondrial intermembrane space] + 1.49846 PMF [mitochondrion] => pmet_r_0439 [mitochondrial membrane]
   Genes: (COB [Q0105] and COR1 [YBL045C] and QCR7 [YDR529C] and RIP1 [YEL024W] and CYC7 [YEL039C] and QCR6 [YFR033C] and QCR9 [YGR183C] and QCR10 [YHR001W-A] and QCR8 [YJL166W] and CYT1 [YOR065W] and QCR2 [YPR191W]) or (COB [Q0105] and COR1 [YBL045C] and QCR7 [YDR529C] and RIP1 [YEL024W] and QCR6 [YFR033C] and QCR9 [YGR183C] and QCR10 [YHR001W-A] and QCR8 [YJL166W] and CYC1 [YJR048W] and CYT1 [YOR065W] and QCR2 [YPR191W])

517. ubiquinol:ferricytochrome c reductase (No1) (r_0439No1)
   2.5253e-06 holo prot P00045 [mitochondrial intermembrane space] + 2.5253e-06 holo_prot_P00163 [mitochondrial membrane] + 2.5253e-06 holo_prot_P07143 [mitochondrial membrane] + 2.5253e-06 holo_prot_P08067 [mitochondrial membrane] + 2.5253e-06 holo_prot_P00127 [mitochondrial membrane] + 2.5253e-06 holo_prot_P00128 [mitochondrial membrane] + 2.5253e-06 holo_prot_P07256 [mitochondrial membrane] + 2.5253e-06 holo_prot_P07257 [mitochondrial membrane] + 2.5253e-06 holo_prot_P08525 [mitochondrial membrane] + 2.5253e-06 holo_prot_P22289 [mitochondrial membrane] + 2.5253e-06 holo_prot_P37299 [mitochondrial membrane] + pmet_r_0439 [mitochondrial membrane] => ubiquinone-6 [mitochondrial membrane] + 1.998 ferrocytochrome c [mitochondrial intermembrane space] + 0.002 superoxide [mitochondrial intermembrane space] + 2.99704 PMF [mitochondrial intermembrane space]
   Genes: COB [Q0105] and COR1 [YBL045C] and QCR7 [YDR529C] and RIP1 [YEL024W] and CYC7 [YEL039C] and QCR6 [YFR033C] and QCR9 [YGR183C] and QCR10 [YHR001W-A] and QCR8 [YJL166W] and CYT1 [YOR065W] and QCR2 [YPR191W]

518. superoxide diffusion (reversible) (r_4679_REV)
   superoxide [mitochondrial intermembrane space] => superoxide [cytoplasm]

519. superoxide diffusion (r_4679)
   superoxide [cytoplasm] => superoxide [mitochondrial intermembrane space]

520. superoxide:superoxide oxidoreductase (No1) (r_4669No1)
   2 H+ + 2 superoxide + 2.7778e-09 holo prot P00445 => hydrogen peroxide + oxygen  (mitochondrial intermembrane space)
   Genes: SOD1 [YJR104C]

521. superoxide:superoxide oxidoreductase (No1) (r_4270No1)
   2 H+ + 2 superoxide + 2.7778e-09 holo_prot_P00445 => hydrogen peroxide + oxygen  (cytoplasm)
   Genes: SOD1 [YJR104C]

522. ornithine transport (r_1237)
   ornithine [mitochondrion] + H+ [mitochondrial intermembrane space] + 0.1 PMF [mitochondrial intermembrane space] => H+ [mitochondrion] + ornithine [cytoplasm] + 0.1 PMF [mitochondrion]
   Genes: ORT1 [YOR130C]

523. orntithine transport (reversible) (r_1238_REV)
   H+ [cytoplasm] + ornithine [cytoplasm] => H+ [extracellular] + ornithine [extracellular]
   Genes: CAN1 [YEL063C] or GAP1 [YKR039W]

524. orntithine transport (r_1238)
   H+ [extracellular] + ornithine [extracellular] => H+ [cytoplasm] + ornithine [cytoplasm]
   Genes: CAN1 [YEL063C] or GAP1 [YKR039W]

525. phosphate transport (r_1245)
   phosphate [cytoplasm] + H+ [mitochondrial intermembrane space] + 0.1 PMF [mitochondrial intermembrane space] => H+ [mitochondrion] + phosphate [mitochondrion] + 0.1 PMF [mitochondrion]
   Genes: PIC2 [YER053C] or MIR1 [YJR077C]

526. UTP transport (r_1275)
   FMN [mitochondrion] + UMP [mitochondrion] + UTP [cytoplasm] + H+ [mitochondrial intermembrane space] + 1.9 PMF [mitochondrial intermembrane space] => FMN [cytoplasm] + H+ [mitochondrion] + UMP [cytoplasm] + UTP [mitochondrion] + 1.9 PMF [mitochondrion]
   Genes: RIM2 [YBR192W]

527. UMP transport (r_2089)
   UMP [cytoplasm] => UMP [nucleus]

528. UMP transport (reversible) (r_2089_REV)
   UMP [nucleus] => UMP [cytoplasm]

529. RNA pseudoreaction (r_4049)
   0.0438048 AMP + 0.0425668 CMP + 0.0438048 GMP + 0.0570414 UMP => RNA  (cytoplasm)

530. UMP transport (r_4611)
   UMP [cytoplasm] => UMP [Golgi]

531. UMP transport (reversible) (r_4611_REV)
   UMP [Golgi] => UMP [cytoplasm]

532. UMP transport (r_4616)
   UMP [cytoplasm] => UMP [endoplasmic reticulum]

533. UMP transport (reversible) (r_4616_REV)
   UMP [endoplasmic reticulum] => UMP [cytoplasm]

534. UMP transport (reversible) (r_4454_REV)
   UMP [cytoplasm] => UMP [extracellular]

535. UMP transport (r_4454)
   UMP [extracellular] => UMP [cytoplasm]

536. UDP-N-acetyl-D-glucosamine:dolichyl-phosphate N-acetyl-D-glucosamine phosphotransferase (reversible) (No1) (r_4170_REVNo1)
   N-Acetyl-D-glucosaminyldiphosphodolichol [endoplasmic reticulum] + UMP [endoplasmic reticulum] + 0.00061275 holo_prot_P07286 [cytoplasm] => dolichyl phosphate [endoplasmic reticulum] + UDP-N-acetyl-alpha-D-glucosamine [endoplasmic reticulum]
   Genes: ALG7 [YBR243C]

537. dolichol phosphate transport (reversible) (r_1748_REV)
   dolichyl phosphate [endoplasmic reticulum] => dolichyl phosphate [cytoplasm]

538. dolichol phosphate transport (r_1748)
   dolichyl phosphate [cytoplasm] => dolichyl phosphate [endoplasmic reticulum]

539. UDP-N-acetyl-D-glucosamine:dolichyl-phosphate N-acetyl-D-glucosamine phosphotransferase (No1) (r_4170No1)
   dolichyl phosphate [endoplasmic reticulum] + UDP-N-acetyl-alpha-D-glucosamine [endoplasmic reticulum] + 0.00061275 holo_prot_P07286 [cytoplasm] => N-Acetyl-D-glucosaminyldiphosphodolichol [endoplasmic reticulum] + UMP [endoplasmic reticulum]
   Genes: ALG7 [YBR243C]

540. UDP-N-acetylglucosamine transferase subunit ALG14 (Asparagine-linked glycosylation protein 14) (No1) (r_4159No1)
   UDP-N-acetyl-alpha-D-glucosamine [endoplasmic reticulum] + N-Acetyl-D-glucosaminyldiphosphodolichol [endoplasmic reticulum] + 0.00084175 holo_prot_P38242 [cytoplasm] + 0.00084175 holo_prot_P53178 [cytoplasm] => H+ [endoplasmic reticulum] + UDP [endoplasmic reticulum] + N,N'-Chitobiosyldiphosphodolichol [endoplasmic reticulum]
   Genes: ALG14 [YBR070C] and ALG13 [YGL047W]

541. UDP-N-acetylglucosamine transferase subunit ALG14 (Asparagine-linked glycosylation protein 14) (reversible) (No1) (r_4159_REVNo1)
   H+ [endoplasmic reticulum] + UDP [endoplasmic reticulum] + N,N'-Chitobiosyldiphosphodolichol [endoplasmic reticulum] + 0.00018519 holo_prot_P38242 [cytoplasm] + 0.00018519 holo_prot_P53178 [cytoplasm] => UDP-N-acetyl-alpha-D-glucosamine [endoplasmic reticulum] + N-Acetyl-D-glucosaminyldiphosphodolichol [endoplasmic reticulum]
   Genes: ALG14 [YBR070C] and ALG13 [YGL047W]

542. UDP-N-acetylglucosamine transporter YEA4 (r_4339)
   UDP-N-acetyl-alpha-D-glucosamine [endoplasmic reticulum] => UDP-N-acetyl-alpha-D-glucosamine [Golgi]
   Genes: YEA4 [YEL004W]

543. UDP-N-acetylglucosamine transporter YEA4 (reversible) (r_4339_REV)
   UDP-N-acetyl-alpha-D-glucosamine [Golgi] => UDP-N-acetyl-alpha-D-glucosamine [endoplasmic reticulum]
   Genes: YEA4 [YEL004W]

544. Phosphatidylinositol N-acetylglucosaminyltransferase subunit GPI19 (GPI-GlcNAc transferase complex subunit GPI19) (GPI-GnT subunit GPI19) (EC 2.4.1.198) (No1) (r_4234No1)
   UDP-N-acetyl-alpha-D-glucosamine [endoplasmic reticulum] + 1-phosphatidyl-1D-myo-inositol [endoplasmic reticulum] + 0.00084175 holo_prot_P32363 [cytoplasm] + 0.00084175 holo_prot_P46961 [cytoplasm] + 0.00084175 holo_prot_P53306 [cytoplasm] + 0.00084175 holo_prot_P53961 [cytoplasm] + 0.00084175 holo_prot_P62651 [cytoplasm] + 0.00084175 holo_prot_Q04082 [cytoplasm] => H+ [endoplasmic reticulum] + UDP [endoplasmic reticulum] + G00143 [endoplasmic reticulum]
   Genes: GPI19 [YDR437W] and GPI1 [YGR216C] and GPI15 [YNL038W] and GPI2 [YPL076W] and SPT14 [YPL175W] and ERI1 [YPL096C-A]

545. Phosphatidylinositol N-acetylglucosaminyltransferase subunit GPI19 (GPI-GlcNAc transferase complex subunit GPI19) (GPI-GnT subunit GPI19) (EC 2.4.1.198) (reversible) (No1) (r_4234_REVNo1)
   H+ [endoplasmic reticulum] + UDP [endoplasmic reticulum] + G00143 [endoplasmic reticulum] + 0.00018519 holo_prot_P32363 [cytoplasm] + 0.00018519 holo_prot_P46961 [cytoplasm] + 0.00018519 holo_prot_P53306 [cytoplasm] + 0.00018519 holo_prot_P53961 [cytoplasm] + 0.00018519 holo_prot_P62651 [cytoplasm] + 0.00018519 holo_prot_Q04082 [cytoplasm] => UDP-N-acetyl-alpha-D-glucosamine [endoplasmic reticulum] + 1-phosphatidyl-1D-myo-inositol [endoplasmic reticulum]
   Genes: GPI19 [YDR437W] and GPI1 [YGR216C] and GPI15 [YNL038W] and GPI2 [YPL076W] and SPT14 [YPL175W] and ERI1 [YPL096C-A]

546. UDP-N-acetyl-alpha-D-glucosamine transport (reversible) (r_4628_REV)
   UDP-N-acetyl-alpha-D-glucosamine [Golgi] => UDP-N-acetyl-alpha-D-glucosamine [cytoplasm]

547. UDP-N-acetyl-alpha-D-glucosamine transport (r_4628)
   UDP-N-acetyl-alpha-D-glucosamine [cytoplasm] => UDP-N-acetyl-alpha-D-glucosamine [Golgi]

548. UDPglucose:dolichyl-phosphate beta-D-glucosyltransferase (No1) (r_4328No1)
   dolichyl phosphate [endoplasmic reticulum] + UDP-D-glucose [endoplasmic reticulum] + 0.00095785 holo_prot_P40350 [cytoplasm] => UDP [endoplasmic reticulum] + Dolichyl beta-D-glucosyl phosphate [endoplasmic reticulum]
   Genes: ALG5 [YPL227C]